Vitamin B6 metabolism - Polystyrenella longa
KEGG pathway plon00750
Organism: Polystyrenella longa (Prokaryotes > Bacteria > Planctomycetota > Polystyrenella)
Genes are placed on KEGG's reference pathway by orthology. The organism may not use every step.
Only part of this genome's gene assignments is listed here.
Class: Metabolism > Metabolism of cofactors and vitamins

## Reactions
2-Oxo-3-hydroxy-4-phosphobutanoate <=> O-Phospho-4-hydroxy-L-threonine. O-Phospho-4-hydroxy-L-threonine + 2-Oxoglutarate <=> 2-Oxo-3-hydroxy-4-phosphobutanoate + L-Glutamate (R05085, EC 2.6.1.52). Catalysed by phosphoserine aminotransferase: serC (Pla110_26640).
3-Amino-2-oxopropyl phosphate => Pyridoxine phosphate. 3-Amino-2-oxopropyl phosphate + 1-Deoxy-D-xylulose 5-phosphate <=> Pyridoxine phosphate + Orthophosphate + 2 H2O (R05838, EC 2.6.99.2). Catalysed by pyridoxine 5-phosphate synthase: pdxJ (Pla110_44650).
Pyridoxine phosphate => Pyridoxal phosphate. Pyridoxine phosphate + Oxygen <=> Hydrogen peroxide + Pyridoxal phosphate (R00278, EC 1.4.3.5). Catalysed by pyridoxamine 5'-phosphate oxidase: Pla110_29070.
D-Ribose 5-phosphate + D-Glyceraldehyde 3-phosphate + L-Glutamine => Pyridoxal phosphate. D-Ribose 5-phosphate + D-Glyceraldehyde 3-phosphate + L-Glutamine <=> Pyridoxal phosphate + L-Glutamate + 3 H2O + Orthophosphate (R10089, EC 4.3.3.6). Catalysed by pyridoxal 5'-phosphate synthase pdxT subunit: Pla110_13620.
O-Phospho-4-hydroxy-L-threonine => 4-Hydroxy-L-threonine. O-Phospho-4-hydroxy-L-threonine + H2O <=> 4-Hydroxy-L-threonine + Orthophosphate (R05086, EC 4.2.3.1). Catalysed by threonine synthase: thrC (Pla110_28680).
Pyridoxine <=> Pyridoxal. Pyridoxine + Oxygen <=> Pyridoxal + Hydrogen peroxide (R01711, EC 1.4.3.5). Catalysed by pyridoxamine 5'-phosphate oxidase: Pla110_29070.
Pyridoxamine phosphate => Pyridoxal phosphate. Pyridoxamine phosphate + H2O + Oxygen <=> Pyridoxal phosphate + Ammonia + Hydrogen peroxide (R00277, EC 1.4.3.5). Catalysed by pyridoxamine 5'-phosphate oxidase: Pla110_29070.
Pyridoxamine <=> Pyridoxal. Pyridoxamine + H2O + Oxygen <=> Pyridoxal + Ammonia + Hydrogen peroxide (R01710, EC 1.4.3.5). Catalysed by pyridoxamine 5'-phosphate oxidase: Pla110_29070.
